A KEGG organism pathway
Organism: Scedosporium apiospermum (Eukaryotes > Fungi > Ascomycetes > Sordariomycetes)
Projected from a reference pathway through KEGG orthologs, so not all of it need apply to this organism.

## Reaction sequence 1
1. L-Glutamate => 4-Aminobutanoate. L-Glutamate <=> 4-Aminobutanoate + CO2 (R00261, EC 4.1.1.15). Catalysed by glutamate decarboxylase: SAPIO_CDS4462, SAPIO_CDS0908.
2. 4-Aminobutanoate <=> Succinate semialdehyde. 4-Aminobutanoate + 2-Oxoglutarate <=> Succinate semialdehyde + L-Glutamate (R01648, EC 2.6.1.19). Catalysed by 4-aminobutyrate aminotransferase / (S)-3-amino-2-methylpropionate transaminase: SAPIO_CDS2330, SAPIO_CDS2936, SAPIO_CDS6298.
3. Succinate semialdehyde => Succinate. Succinate semialdehyde + NAD+ + H2O <=> Succinate + NADH + H+ (R00713, EC 1.2.1.16). Catalysed by succinate-semialdehyde dehydrogenase / glutarate-semialdehyde dehydrogenase: SAPIO_CDS1432, SAPIO_CDS6297. Alternatively: Succinate semialdehyde + NADP+ + H2O <=> Succinate + NADPH + H+ (R00714, EC 1.2.1.16, 1.2.1.79). Catalysed by succinate-semialdehyde dehydrogenase / glutarate-semialdehyde dehydrogenase: SAPIO_CDS1432, SAPIO_CDS6297.

## Reaction sequence 2 (genes listed for only part of it)
1. Acetyl-CoA <=> Acetoacetyl-CoA. 2 Acetyl-CoA <=> CoA + Acetoacetyl-CoA (R00238, EC 2.3.1.9). Catalysed by acetyl-CoA C-acetyltransferase: SAPIO_CDS5529, SAPIO_CDS7305.
2. Acetoacetyl-CoA + Acetyl-CoA => (S)-3-Hydroxy-3-methylglutaryl-CoA. (S)-3-Hydroxy-3-methylglutaryl-CoA + CoA <=> Acetyl-CoA + H2O + Acetoacetyl-CoA (R01978, EC 2.3.3.10). Catalysed by hydroxymethylglutaryl-CoA synthase: SAPIO_CDS5452, SAPIO_CDS3372.
3. (S)-3-Hydroxy-3-methylglutaryl-CoA => Acetoacetate + Acetyl-CoA. (S)-3-Hydroxy-3-methylglutaryl-CoA <=> Acetyl-CoA + Acetoacetate (R01360, EC 4.1.3.4). Catalysed by hydroxymethylglutaryl-CoA lyase: SAPIO_CDS4967, SAPIO_CDS1135, SAPIO_CDS7759, SAPIO_CDS9506.
4. Acetoacetate <=> (R)-3-Hydroxybutanoate. Reaction R01361. No gene is listed for this step.
5. From the product of step 3: Acetoacetate => Acetone. Reaction R01366. No gene is listed for this step.

## Further reactions
* Acetoacetate <=> Acetoacetyl-CoA. Succinyl-CoA + Acetoacetate <=> Succinate + Acetoacetyl-CoA (R00410, EC 2.8.3.5). Catalysed by 3-oxoacid CoA-transferase: SAPIO_CDS4496, SAPIO_CDS4606.
* Acetoacetate => Acetoacetyl-CoA. ATP + Acetoacetate + CoA <=> AMP + Diphosphate + Acetoacetyl-CoA (R01357, EC 6.2.1.16). Catalysed by acetoacetyl-CoA synthetase: SAPIO_CDS2261, SAPIO_CDS10558, SAPIO_CDS2100, SAPIO_CDS7753.
* Propan-2-ol <=> Acetone. Propan-2-ol + NAD+ <=> Acetone + NADH + H+ (R10703, EC 1.1.1.-). Catalysed by alcohol dehydrogenase: SAPIO_CDS3736.
* Pyruvate => (S)-2-Acetolactate. (S)-2-Acetolactate + CO2 <=> 2 Pyruvate (R00226, EC 2.2.1.6). Catalysed by acetolactate synthase I/II/III large subunit: SAPIO_CDS0124; acetolactate synthase I/III small subunit: SAPIO_CDS2839.
* Crotonoyl-CoA <=> (S)-3-Hydroxybutanoyl-CoA. (S)-3-Hydroxybutanoyl-CoA <=> Crotonoyl-CoA + H2O (R03026, EC 4.2.1.17). Catalysed by enoyl-CoA hydratase: SAPIO_CDS5755.
* (S)-3-Hydroxybutanoyl-CoA <=> Acetoacetyl-CoA. (S)-3-Hydroxybutanoyl-CoA + NADP+ <=> Acetoacetyl-CoA + NADPH + H+ (R01976, EC 1.1.1.157). Catalysed by 3-hydroxybutyryl-CoA dehydrogenase: SAPIO_CDS9709.

This pathway is Butanoate metabolism - Scedosporium apiospermum.
KEGG pathway sapo00650
Class: Metabolism > Carbohydrate metabolism

## Modules complete in this genome
* GABA (gamma-Aminobutyrate) shunt (M00027)
